A KEGG organism pathway
Organism: Allobosea sp. Tri-49 (Prokaryotes > Bacteria > Alphaproteobacteria > Allobosea)
The steps and any description are KEGG's general ones. This genome's genes are matched to them by orthology.

[Reaction sequence 1]
1. 5-Phospho-alpha-D-ribose 1-diphosphate <=> 1-(5-Phospho-D-ribosyl)-ATP. 1-(5-Phospho-D-ribosyl)-ATP + Diphosphate <=> ATP + 5-Phospho-alpha-D-ribose 1-diphosphate (R01071, EC 2.4.2.17). Catalysed by ATP phosphoribosyltransferase: BLM15_13210; ATP phosphoribosyltransferase regulatory subunit: BLM15_13215.
2. 1-(5-Phospho-D-ribosyl)-ATP => Phosphoribosyl-AMP. 1-(5-Phospho-D-ribosyl)-ATP + H2O <=> Phosphoribosyl-AMP + Diphosphate (R04035, EC 3.6.1.31). Catalysed by phosphoribosyl-ATP pyrophosphohydrolase: BLM15_21045, BLM15_23290.
3. Phosphoribosyl-AMP => 5-(5-Phospho-D-ribosylaminoformimino)-1-(5-phosphoribosyl)-imidazole-4-carboxamide. Phosphoribosyl-AMP + H2O <=> 5-(5-Phospho-D-ribosylaminoformimino)-1-(5-phosphoribosyl)-imidazole-4-carboxamide (R04037, EC 3.5.4.19). Catalysed by phosphoribosyl-AMP cyclohydrolase: BLM15_09765.
4. 5-(5-Phospho-D-ribosylaminoformimino)-1-(5-phosphoribosyl)-imidazole-4-carboxamide <=> N-(5'-Phospho-D-1'-ribulosylformimino)-5-amino-1-(5''-phospho-D-ribosyl)-4-imidazolecarboxamide (R04640, EC 5.3.1.16). Catalysed by phosphoribosylformimino-5-aminoimidazole carboxamide ribotide isomerase: BLM15_21065.
5. N-(5'-Phospho-D-1'-ribulosylformimino)-5-amino-1-(5''-phospho-D-ribosyl)-4-imidazolecarboxamide => D-erythro-1-(Imidazol-4-yl)glycerol 3-phosphate. N-(5'-Phospho-D-1'-ribulosylformimino)-5-amino-1-(5''-phospho-D-ribosyl)-4-imidazolecarboxamide + L-Glutamine <=> D-erythro-1-(Imidazol-4-yl)glycerol 3-phosphate + 1-(5'-Phosphoribosyl)-5-amino-4-imidazolecarboxamide + L-Glutamate (R04558, EC 4.3.2.10). Catalysed by imidazole glycerol-phosphate synthase subunit HisF: BLM15_21050; imidazole glycerol-phosphate synthase subunit HisH: BLM15_21070.
6. D-erythro-1-(Imidazol-4-yl)glycerol 3-phosphate => 3-(Imidazol-4-yl)-2-oxopropyl phosphate. D-erythro-1-(Imidazol-4-yl)glycerol 3-phosphate <=> 3-(Imidazol-4-yl)-2-oxopropyl phosphate + H2O (R03457, EC 4.2.1.19). Catalysed by imidazoleglycerol-phosphate dehydratase: BLM15_21080.
7. 3-(Imidazol-4-yl)-2-oxopropyl phosphate <=> L-Histidinol phosphate. L-Histidinol phosphate + 2-Oxoglutarate <=> 3-(Imidazol-4-yl)-2-oxopropyl phosphate + L-Glutamate (R03243, EC 2.6.1.9). Catalysed by histidinol-phosphate aminotransferase: BLM15_02890, BLM15_15745.
8. L-Histidinol phosphate => L-Histidinol. L-Histidinol phosphate + H2O <=> L-Histidinol + Orthophosphate (R03013, EC 3.1.3.15). Catalysed by histidinol-phosphatase: BLM15_23625.
9. L-Histidinol => L-Histidinal. L-Histidinol + NAD+ <=> L-Histidinal + NADH + H+ (R03012, EC 1.1.1.23). Catalysed by histidinol dehydrogenase: BLM15_16050.
10. L-Histidinal => L-Histidine. L-Histidinal + H2O + NAD+ <=> L-Histidine + NADH + H+ (R01163, EC 1.1.1.23). Catalysed by histidinol dehydrogenase: BLM15_16050.

[Reaction sequence 2]
1. L-Histidine => Urocanate. L-Histidine <=> Urocanate + Ammonia (R01168, EC 4.3.1.3). Catalysed by histidine ammonia-lyase: BLM15_10865, BLM15_15545, BLM15_21300, BLM15_24355.
2. Urocanate => 4-Imidazolone-5-propanoate. 4-Imidazolone-5-propanoate <=> Urocanate + H2O (R02914, EC 4.2.1.49). Catalysed by urocanate hydratase: BLM15_15555.
3. 4-Imidazolone-5-propanoate => N-Formimino-L-glutamate. 4-Imidazolone-5-propanoate + H2O <=> N-Formimino-L-glutamate (R02288, EC 3.5.2.7). Catalysed by imidazolonepropionase: BLM15_15540.
4. N-Formimino-L-glutamate => N-Formyl-L-glutamate. N-Formimino-L-glutamate + H2O <=> N-Formyl-L-glutamate + Ammonia (R02286, EC 3.5.3.13). Catalysed by formimidoylglutamate deiminase: BLM15_15535.
5. N-Formyl-L-glutamate => L-Glutamate. N-Formyl-L-glutamate + H2O <=> Formate + L-Glutamate (R00525, EC 3.5.1.68). Catalysed by N-formylglutamate deformylase: BLM15_15550.

[Further reactions]
  L-Glutamate + L-Cysteine => gamma-L-Glutamyl-L-cysteine. ATP + L-Glutamate + L-Cysteine <=> ADP + Orthophosphate + gamma-L-Glutamyl-L-cysteine (R00894, EC 6.3.2.2). Catalysed by glutamate---cysteine ligase: BLM15_14935.
  Imidazole-4-acetaldehyde => Imidazole-4-acetate. Imidazole-4-acetaldehyde + NAD+ + H2O <=> Imidazole-4-acetate + NADH + H+ (R04065, EC 1.2.1.3). Catalysed by aldehyde dehydrogenase (NAD+): BLM15_09405, BLM15_11325, BLM15_13615, BLM15_16950.
  N-Methylhistamine => Methylimidazole acetaldehyde. N-Methylhistamine + H2O + Oxygen <=> Methylimidazole acetaldehyde + Ammonia + Hydrogen peroxide (R04674, EC 1.4.3.4). Catalysed by monoamine oxidase: BLM15_02760.

Name of this pathway: Histidine metabolism - Allobosea sp. Tri-49
KEGG pathway boi00340
Class: Metabolism > Amino acid metabolism

[Modules complete in this genome]
  Histidine biosynthesis, PRPP => histidine (M00026)
  Histidine degradation, histidine => N-formiminoglutamate => glutamate (M00045)
